Riboflavin biosynthesis in Aspergillus thermomutatus

Class: Cofactor biosynthesis. Proteins placed by automatic annotation (unreviewed entries).

Sub-pathway: 2-hydroxy-3-oxobutyl phosphate from D-ribulose 5-phosphate
Step 1 of 1: 3,4-dihydroxy-2-butanone-4-phosphate synthase (EC 4.1.99.12). Genes: RIB3 (CDV56_108463, A0A397HSL3)
  D-ribulose 5-phosphate = (2S)-2-hydroxy-3-oxobutyl phosphate + formate + H(+) [RHEA:18457]

Sub-pathway: riboflavin from 2-hydroxy-3-oxobutyl phosphate and 5-amino-6-(D-ribitylamino)uracil
Step 1 of 2: 6,7-dimethyl-8-ribityllumazine synthase (EC 2.5.1.78). Genes: CDV56_108985 (A0A397HIA5)
  (2S)-2-hydroxy-3-oxobutyl phosphate + 5-amino-6-(D-ribitylamino)uracil = 6,7-dimethyl-8-(1-D-ribityl)lumazine + phosphate + 2 H2O + H(+) [RHEA:26152]
